Carbon fixation in photosynthetic organisms - Bacillus caldolyticus
KEGG pathway bcal00710
Organism: Bacillus caldolyticus (Prokaryotes > Bacteria > Bacilli > Geobacillus)
Projected from a reference pathway through KEGG orthologs, so not all of it need apply to this organism.
Class: Metabolism > Energy metabolism

## Reductive pentose phosphate cycle (Calvin cycle) (module M00165, partly present)
1. CO2 + D-Ribulose 1,5-bisphosphate => 3-Phospho-D-glycerate. Reaction R00024. No gene is listed for this step.
2. 3-Phospho-D-glycerate => 3-Phospho-D-glyceroyl phosphate. ATP + 3-Phospho-D-glycerate <=> ADP + 3-Phospho-D-glyceroyl phosphate (R01512, EC 2.7.2.3). Catalysed by phosphoglycerate kinase: pgk (CWI35_12690).
3. 3-Phospho-D-glyceroyl phosphate => D-Glyceraldehyde 3-phosphate. D-Glyceraldehyde 3-phosphate + Orthophosphate + NAD+ <=> 3-Phospho-D-glyceroyl phosphate + NADH + H+ (R01061, EC 1.2.1.12, 1.2.1.59). Catalysed by glyceraldehyde 3-phosphate dehydrogenase (phosphorylating): gap (CWI35_12685); glyceraldehyde-3-phosphate dehydrogenase (NAD(P)+) (phosphorylating): CWI35_14570. Alternatively: D-Glyceraldehyde 3-phosphate + Orthophosphate + NADP+ <=> 3-Phospho-D-glyceroyl phosphate + NADPH + H+ (R01063, EC 1.2.1.59). Catalysed by glyceraldehyde-3-phosphate dehydrogenase (NAD(P)+) (phosphorylating): CWI35_14570.
4. D-Glyceraldehyde 3-phosphate <=> Glycerone phosphate (R01015, EC 5.3.1.1). Catalysed by triosephosphate isomerase (TIM): CWI35_12695.
5. D-Glyceraldehyde 3-phosphate + Glycerone phosphate => D-Fructose 1,6-bisphosphate. D-Fructose 1,6-bisphosphate <=> Glycerone phosphate + D-Glyceraldehyde 3-phosphate (R01068, EC 4.1.2.13). Catalysed by fructose-bisphosphate aldolase, class II: fba (CWI35_11100).
6. D-Fructose 1,6-bisphosphate => D-Fructose 6-phosphate. D-Fructose 1,6-bisphosphate + H2O <=> D-Fructose 6-phosphate + Orthophosphate (R00762, EC 3.1.3.11). Catalysed by fructose-1,6-bisphosphatase II: glpX (CWI35_11115).
7. D-Fructose 6-phosphate + D-Glyceraldehyde 3-phosphate <=> D-Erythrose 4-phosphate + D-Xylulose 5-phosphate (R01067, EC 2.2.1.1). Catalysed by transketolase: tkt (CWI35_03555).
8. D-Erythrose 4-phosphate + Glycerone phosphate => Sedoheptulose 1,7-bisphosphate. Sedoheptulose 1,7-bisphosphate <=> Glycerone phosphate + D-Erythrose 4-phosphate (R01829, EC 4.1.2.13). Catalysed by fructose-bisphosphate aldolase, class II: fba.
9. From the product of step 7: D-Erythrose 4-phosphate + D-Fructose 6-phosphate => Sedoheptulose 7-phosphate + D-Glyceraldehyde 3-phosphate. Sedoheptulose 7-phosphate + D-Glyceraldehyde 3-phosphate <=> D-Erythrose 4-phosphate + D-Fructose 6-phosphate (R08575, EC 2.2.1.2). Catalysed by transaldolase: fsa (CWI35_11105).
10. From the product of step 8: Sedoheptulose 1,7-bisphosphate => Sedoheptulose 7-phosphate. Reaction R01845. No gene is listed for this step.
11. Sedoheptulose 7-phosphate + D-Glyceraldehyde 3-phosphate <=> D-Ribose 5-phosphate + D-Xylulose 5-phosphate (R01641, EC 2.2.1.1). Catalysed by transketolase: tkt.
12. D-Ribose 5-phosphate <=> D-Ribulose 5-phosphate (R01056, EC 5.3.1.6). Catalysed by ribose 5-phosphate isomerase B: rpiB (CWI35_11185).
13. From the product of step 11: D-Xylulose 5-phosphate => D-Ribulose 5-phosphate. D-Ribulose 5-phosphate <=> D-Xylulose 5-phosphate (R01529, EC 5.1.3.1). Catalysed by ribulose-phosphate 3-epimerase: CWI35_04375.
14. D-Ribulose 5-phosphate => D-Ribulose 1,5-bisphosphate. Reaction R01523. No gene is listed for this step.

## Further reactions
Oxaloacetate => (S)-Malate. (S)-Malate + NAD+ <=> Oxaloacetate + NADH + H+ (R00342, EC 1.1.1.37). Catalysed by malate dehydrogenase: mdh (CWI35_14530).
Oxaloacetate => Phosphoenolpyruvate. ATP + Oxaloacetate <=> ADP + Phosphoenolpyruvate + CO2 (R00341, EC 4.1.1.49). Catalysed by phosphoenolpyruvate carboxykinase (ATP): pckA (CWI35_13985).
